Organism: Galdieria sulphuraria
Source: MapMan bin assignment (Mercator4 X4, Ensembl Plants 39)

Complex (27):
- Gasu_09810 (uncharacterized protein)
- Gasu_12620
- Gasu_14760
- Gasu_14930 (protein translation factor)
- Gasu_15580
- Gasu_16220
- Gasu_18450
- Gasu_19990
- Gasu_22270
- Gasu_22630
- Gasu_25100
- Gasu_25540
- Gasu_27420 (uncharacterized protein)
- Gasu_27750
- Gasu_32290
- Gasu_33120 (uncharacterized protein)
- Gasu_37130
- Gasu_37270
- Gasu_37400
- Gasu_45510 (ATP-dependent RNA helicase)
- Gasu_49330
- Gasu_50700
- Gasu_52990
- Gasu_54400
- Gasu_59220 (proteasome family protein)
- Gasu_59670
- Gasu_62470

MRNA loading (1):
Gasu_47930

EIF5B Met-tRNA positioning factor (1):
Gasu_32510

EIF6 ribosome assembly factor (1):
- Gasu_30400

MapMan bin: Protein biosynthesis > translation initiation
Identifier: 17.3
Parent bin: Protein biosynthesis
Child terms with annotated genes: Protein biosynthesis > translation initiation > pre-initiation complex (PIC) (27); Protein biosynthesis > translation initiation > mRNA loading (1); Protein biosynthesis > translation initiation > eIF5B Met-tRNA positioning factor (1); Protein biosynthesis > translation initiation > eIF6 ribosome assembly factor (1)
